# Redox homeostasis > glutathione-based redox regulation > glutathione S-transferase activities > class TCHQD glutathione S-transferase

Organism: Glycine max
Source: MapMan bin assignment (PLAZA 5.0)

Genes assigned to this bin (3):
- TCHQD1 (glutathione S-transferase TCHQD-like)
- TCHQD2 (glutathione S-transferase TCHQD-like)
- TCHQD3 (Glutathione S-transferase TCHQD3)

Identifier: 10.3.3.6
Parent bin: Redox homeostasis > glutathione-based redox regulation > glutathione S-transferase activities
